L-threonine biosynthesis in Tetragenococcus muriaticus 3MR10-3

Class: Amino-acid biosynthesis. Proteins placed by automatic annotation (unreviewed entries).

Sub-pathway: L-threonine from L-aspartate
Step 1 of 5: aspartate kinase (EC 2.7.2.4). Genes: TMU3MR103_0887 (A0A091C4T0)
  L-aspartate + ATP = 4-phospho-L-aspartate + ADP [RHEA:23776]
Step 2 of 5: aspartate-semialdehyde dehydrogenase (EC 1.2.1.11). Genes: asd (TMU3MR103_0320, A0A091C772)
  L-aspartate 4-semialdehyde + phosphate + NADP(+) = 4-phospho-L-aspartate + NADPH + H(+) [RHEA:24284]
Step 3 of 5: homoserine dehydrogenase (EC 1.1.1.3). Genes: TMU3MR103_1500 (A0A091CCJ7)
  L-homoserine + NADP(+) = L-aspartate 4-semialdehyde + NADPH + H(+) [RHEA:15761]
Step 4 of 5: homoserine kinase (EC 2.7.1.39). Genes: thrB (TMU3MR103_1499, A0A091C327)
  L-homoserine + ATP = O-phospho-L-homoserine + ADP + H(+) [RHEA:13985]
